LPS core biosynthesis in Flagellimonas meridianipacifica

Class: Bacterial outer membrane biogenesis. Proteins placed by automatic annotation (unreviewed entries).

Member: lipid IVA 3-deoxy-D-manno-octulosonic acid transferase (EC 2.4.99.12). Genes: CLV81_1647 (A0A2T0MJA0)
  lipid IVA (E. coli) + CMP-3-deoxy-beta-D-manno-octulosonate = alpha-Kdo-(2->6)-lipid IVA (E. coli) + CMP + H(+) [RHEA:28066]
